Chorismate biosynthesis in Athelia psychrophila

Class: Metabolic intermediate biosynthesis. Proteins placed by automatic annotation (unreviewed entries).

Sub-pathway: chorismate from D-erythrose 4-phosphate and phosphoenolpyruvate
Step 1 of 7: 3-deoxy-7-phosphoheptulonate synthase (EC 2.5.1.54). Genes: FIBSPDRAFT_1045579 (A0A166HZA7), FIBSPDRAFT_783051 (A0A166NYI5)
  D-erythrose 4-phosphate + phosphoenolpyruvate + H2O = 7-phospho-2-dehydro-3-deoxy-D-arabino-heptonate + phosphate [RHEA:14717]
Step 6 of 7: 3-phosphoshikimate 1-carboxyvinyltransferase (EC 2.5.1.19); 3-dehydroquinate synthase (EC 4.2.3.4); 3-dehydroquinate dehydratase (EC 4.2.1.10); shikimate dehydrogenase (NADP(+)) (EC 1.1.1.25); shikimate kinase (EC 2.7.1.71). Genes: FIBSPDRAFT_956309 (A0A166H660)
  3-phosphoshikimate + phosphoenolpyruvate = 5-O-(1-carboxyvinyl)-3-phosphoshikimate + phosphate [RHEA:21256]
  7-phospho-2-dehydro-3-deoxy-D-arabino-heptonate = 3-dehydroquinate + phosphate [RHEA:21968]
  3-dehydroquinate = 3-dehydroshikimate + H2O [RHEA:21096]
  shikimate + NADP(+) = 3-dehydroshikimate + NADPH + H(+) [RHEA:17737]
  shikimate + ATP = 3-phosphoshikimate + ADP + H(+) [RHEA:13121]
Step 7 of 7: chorismate synthase (EC 4.2.3.5). Genes: FIBSPDRAFT_833158 (A0A166DYL4)
  5-O-(1-carboxyvinyl)-3-phosphoshikimate = chorismate + phosphate [RHEA:21020]
